Fatty acid biosynthesis in Thermosulfidibacter takaii ABI70S6

Class: Lipid metabolism. Proteins placed by automatic annotation (unreviewed entries).

Member: beta-ketoacyl-[acyl-carrier-protein] synthase III (EC 2.3.1.180). Genes: fabH (TST_1330, A0A0S3QUV7)
  malonyl-[ACP] + acetyl-CoA + H(+) = 3-oxobutanoyl-[ACP] + CO2 + CoA [RHEA:12080]
Member: 3-oxoacyl-[acyl-carrier-protein] reductase (EC 1.1.1.100). Genes: TST_1327 (A0A0S3QUV2)
  a (3R)-hydroxyacyl-[ACP] + NADP(+) = a 3-oxoacyl-[ACP] + NADPH + H(+) [RHEA:17397]
Member: beta-ketoacyl-[acyl-carrier-protein] synthase I (EC 2.3.1.41); beta-ketoacyl-[acyl-carrier-protein] synthase II (EC 2.3.1.179). Genes: TST_1325 (A0A0S3QUV3)
  a fatty acyl-[ACP] + malonyl-[ACP] + H(+) = a 3-oxoacyl-[ACP] + holo-[ACP] + CO2 [RHEA:22836]
  (9Z)-hexadecenoyl-[ACP] + malonyl-[ACP] + H(+) = 3-oxo-(11Z)-octadecenoyl-[ACP] + holo-[ACP] + CO2 [RHEA:55040]
Other members. Genes: acpP (TST_1326, A0A0S3QUW3), TST_1664 (A0A0S3QVU3)
